Sphingolipid metabolism in unclassified Lachnospiraceae (metagenomic species pangenome msp_1501)
Subsystem of Gut microbiome atlas model msp_1501, a genome-scale metabolic model of unclassified Lachnospiraceae (metagenomic species pangenome msp_1501). It holds 6 reactions.
The model file names no subsystems; reactions are grouped by the subsystem or pathway that their identifiers have in BiGG, VMH, KEGG or MetaCyc, so a group may be only a fragment of its pathway.

reaction | equation | compartment | EC | gene rule | PMID
beta-D-Galactosyl-1,4-beta-D-glucosylceramide galactohydrolase | H2O + LacCer -> beta D-Galactose + Glucocerebroside | cytosol | 3.2.1.23 | - | -
D-Glucosyl-N-acylsphingosine glucohydrolase | H2O + Glucocerebroside -> D-Glucose + Ceramide | cytosol | 3.2.1.45 | - | -
Acylneuraminyl hydrolase | H2O + GM4 -> Neu5Ac + Cerebroside | cytosol | 3.2.1.18 | - | -
Sulfatide sulfohydrolase | H2O + Sulfatide -> Sulfate + H+ + Cerebroside | cytosol | 3.1.6.1, 3.1.6.8 | - | -
beta-D-Galactosyl-1,4-beta-D-glucosylceramide galactohydrolase | H2O + LacCer -> Galactose + Glucocerebroside | cytosol | 3.2.1.23 | - | -
Digalactosylceramide galactohydrolase | H2O + Digalactosylceramide -> Galactose + Cerebroside | cytosol | 3.2.1.22 | - | -